Qpct
Organism: Rattus norvegicus (translated from human by orthology)
Identifier: D4AC85

Regulation collected from pathway and interaction resources:
- A0A0G2JSI8 regulates transcription of Qpct [HTRIdb; PMID 20610535]
- Ctnnb1 induces transcription of Qpct [TFactS; PMID 12782598]
- Foxp3 regulates transcription of Qpct [HTRIdb; PMID 20554955]